Organism: Cohnella candidum 18JY8-7, genome GCF_003713065.1 (Bacilli); 33 of 33 orthologous groups of one pathway present.

- RplA, Ribosomal protein L1 (COG0081): EAV92_RS16710 (WP_123042143.1, 230 aa)
- RplB, Ribosomal protein L2 (COG0090): EAV92_RS16630 (WP_123042128.1, 276 aa)
- RplC, Ribosomal protein L3 (COG0087): EAV92_RS16645 (WP_123042131.1, 208 aa)
- RplD, Ribosomal protein L4 (COG0088): EAV92_RS16640 (WP_123042130.1, 207 aa)
- RplE, Ribosomal protein L5 (COG0094): EAV92_RS16585 (WP_123042120.1, 180 aa)
- RplF, Ribosomal protein L6P/L9E (COG0097): EAV92_RS16570 (WP_123042117.1, 180 aa)
- RplI, Ribosomal protein L9 (COG0359): EAV92_RS19405 (WP_123042625.1, 147 aa)
- RplJ, Ribosomal protein L10 (COG0244): EAV92_RS16705 (WP_123042142.1, 166 aa)
- RplK, Ribosomal protein L11 (COG0080): EAV92_RS16715 (WP_123042144.1, 141 aa)
- RplL, Ribosomal protein L7/L12 (COG0222): EAV92_RS16700 (WP_123042141.1, 121 aa)
- RplM, Ribosomal protein L13 (COG0102): EAV92_RS16490 (WP_123042104.1, 145 aa)
- RplN, Ribosomal protein L14 (COG0093): EAV92_RS16595 (WP_123042121.1, 122 aa)
- RplO, Ribosomal protein L15 (COG0200): EAV92_RS16550 (WP_123042113.1, 147 aa)
- RplP, Ribosomal protein L16/L10AE (COG0197): EAV92_RS16610 (WP_123042124.1, 145 aa)
- RplQ, Ribosomal protein L17 (COG0203): EAV92_RS16500 (WP_123042106.1, 121 aa)
- RplR, Ribosomal protein L18 (COG0256): EAV92_RS16565 (WP_123042116.1, 122 aa)
- RplS, Ribosomal protein L19 (COG0335): EAV92_RS04890 (WP_123040020.1, 113 aa)
- RplT, Ribosomal protein L20 (COG0292): EAV92_RS14240 (WP_123041723.1, 119 aa)
- RplU, Ribosomal protein L21 (COG0261): EAV92_RS11865 (WP_123041285.1, 103 aa)
- RplV, Ribosomal protein L22 (COG0091): EAV92_RS16620 (WP_123042126.1, 112 aa)
- RplW, Ribosomal protein L23 (COG0089): EAV92_RS16635 (WP_123042129.1, 97 aa)
- RplX, Ribosomal protein L24 (COG0198): EAV92_RS16590 (WP_241158293.1, 117 aa)
- RplY, Ribosomal protein L25 (general stress protein Ctc) (COG1825): EAV92_RS19760 (WP_241158327.1, 214 aa)
- RpmA, Ribosomal protein L27 (COG0211): EAV92_RS11855 (WP_123041283.1, 103 aa)
- RpmB, Ribosomal protein L28 (COG0227): EAV92_RS04625 (WP_123039971.1, 62 aa)
- RpmC, Ribosomal protein L29 (COG0255): EAV92_RS16605 (WP_123042123.1, 65 aa)
- RpmD, Ribosomal protein L30/L7E (COG1841): EAV92_RS16555 (WP_123042114.1, 59 aa)
- RpmE, Ribosomal protein L31 (COG0254): EAV92_RS20380 (WP_123042790.1, 65 aa)
- RpmF, Ribosomal protein L32 (COG0333): EAV92_RS04795 (WP_123040002.1, 57 aa)
- RpmG, Ribosomal protein L33 (COG0267): EAV92_RS16730 (WP_123042146.1, 49 aa)
- RpmH, Ribosomal protein L34 (COG0230): EAV92_RS19560 (WP_094047216.1, 44 aa)
- RpmI, Ribosomal protein L35 (COG0291): EAV92_RS14245 (WP_123041724.1, 66 aa)
- RpmJ, Ribosomal protein L36 (COG0257): EAV92_RS16520 (WP_003333770.1, 37 aa)

Pathway or system: Ribosome 50S subunit.
